A KEGG organism pathway
Organism: Sulfurimonas lithotrophica (Prokaryotes > Bacteria > Campylobacterota > Sulfurimonas)
Genes are placed on KEGG's reference pathway by orthology. The organism may not use every step.

[Reaction sequence 1]
Step 1: GTP => Formamidopyrimidine nucleoside triphosphate. GTP + H2O <=> Formamidopyrimidine nucleoside triphosphate (R00428, EC 3.5.4.16). Catalysed by GTP cyclohydrolase IA: folE (FJR48_00100); GTP cyclohydrolase I: FJR48_03005.
Step 2: Formamidopyrimidine nucleoside triphosphate => 2,5-Diaminopyrimidine nucleoside triphosphate. Formamidopyrimidine nucleoside triphosphate + H2O <=> 2,5-Diaminopyrimidine nucleoside triphosphate + Formate (R05046, EC 3.5.4.16). Catalysed by GTP cyclohydrolase IA: folE; GTP cyclohydrolase I: FJR48_03005.
Step 3: 2,5-Diaminopyrimidine nucleoside triphosphate <=> 2,5-Diamino-6-(5'-triphosphoryl-3',4'-trihydroxy-2'-oxopentyl)-amino-4-oxopyrimidine (R05048, EC 3.5.4.16). Catalysed by GTP cyclohydrolase IA: folE; GTP cyclohydrolase I: FJR48_03005.
Step 4: 2,5-Diamino-6-(5'-triphosphoryl-3',4'-trihydroxy-2'-oxopentyl)-amino-4-oxopyrimidine => 7,8-Dihydroneopterin 3'-triphosphate. 7,8-Dihydroneopterin 3'-triphosphate + H2O <=> 2,5-Diamino-6-(5'-triphosphoryl-3',4'-trihydroxy-2'-oxopentyl)-amino-4-oxopyrimidine (R04639, EC 3.5.4.16). Catalysed by GTP cyclohydrolase IA: folE; GTP cyclohydrolase I: FJR48_03005.
Step 5: 7,8-Dihydroneopterin 3'-triphosphate => 6-Carboxy-5,6,7,8-tetrahydropterin. 7,8-Dihydroneopterin 3'-triphosphate + H2O <=> 6-Carboxy-5,6,7,8-tetrahydropterin + Acetaldehyde + Triphosphate (R09959, EC 4.1.2.50). Catalysed by 6-pyruvoyltetrahydropterin/6-carboxytetrahydropterin synthase: FJR48_11090.
Step 6: 6-Carboxy-5,6,7,8-tetrahydropterin => 7-Carboxy-7-carbaguanine. 6-Carboxy-5,6,7,8-tetrahydropterin <=> 7-Carboxy-7-carbaguanine + Ammonia (R10002, EC 4.3.99.3). Catalysed by 7-carboxy-7-deazaguanine synthase: FJR48_11095.
Step 7: 7-Carboxy-7-carbaguanine => 7-Cyano-7-carbaguanine. 2 ATP + Ammonia + 7-Carboxy-7-carbaguanine <=> 2 AMP + 2 Diphosphate + 7-Cyano-7-carbaguanine (R09978, EC 6.3.4.20). Catalysed by 7-cyano-7-deazaguanine synthase: queC (FJR48_05885).
Step 8: 7-Cyano-7-carbaguanine => 7-Aminomethyl-7-carbaguanine. 7-Aminomethyl-7-carbaguanine + 2 NADP+ <=> 7-Cyano-7-carbaguanine + 2 NADPH + 2 H+ (R07605, EC 1.7.1.13). Catalysed by 7-cyano-7-deazaguanine reductase: queF (FJR48_11875).

[Reaction sequence 2]
Step 1: GTP => (8S)-3',8-Cyclo-7,8-dihydroguanosine 5'-triphosphate. GTP + S-Adenosyl-L-methionine + Reduced acceptor <=> (8S)-3',8-Cyclo-7,8-dihydroguanosine 5'-triphosphate + 5'-Deoxyadenosine + L-Methionine + Acceptor (R09394, EC 4.1.99.22). Catalysed by GTP 3',8-cyclase: moaA (FJR48_11100).
Step 2: (8S)-3',8-Cyclo-7,8-dihydroguanosine 5'-triphosphate => Precursor Z. (8S)-3',8-Cyclo-7,8-dihydroguanosine 5'-triphosphate + H2O <=> Precursor Z + Diphosphate (R11372, EC 4.6.1.17). Catalysed by cyclic pyranopterin monophosphate synthase: moaC (FJR48_00410).
Step 3: Precursor Z => Molybdopterin. Precursor Z + 2 Thiocarboxy-[sulfur-carrier protein] <=> Molybdopterin + 2 Sulfur-carrier protein (R09395, EC 2.8.1.12). Catalysed by molybdopterin synthase catalytic subunit: FJR48_01245.
Step 4: Molybdopterin => Adenylated molybdopterin. ATP + Molybdopterin <=> Diphosphate + Adenylated molybdopterin (R09726, EC 2.7.7.75). Catalysed by molybdopterin adenylyltransferase: FJR48_05535.
Step 5: Adenylated molybdopterin => Molybdoenzyme molybdenum cofactor. Adenylated molybdopterin + Molybdate <=> Molybdoenzyme molybdenum cofactor + AMP + H2O (R09735, EC 2.10.1.1). Catalysed by molybdopterin molybdotransferase: FJR48_01250, FJR48_11085.

[Reaction sequence 3 (genes listed for only part of it)]
Step 1: GTP => Formamidopyrimidine nucleoside triphosphate. Reaction R00428 (folE, FJR48_03005), as in step 1 of reaction sequence 1.
Step 2: Formamidopyrimidine nucleoside triphosphate => 2,5-Diaminopyrimidine nucleoside triphosphate. Reaction R05046 (folE, FJR48_03005), as in step 2 of reaction sequence 1.
Step 3: 2,5-Diaminopyrimidine nucleoside triphosphate => 2,5-Diamino-6-(5'-triphosphoryl-3',4'-trihydroxy-2'-oxopentyl)-amino-4-oxopyrimidine. Reaction R05048 (folE, FJR48_03005), as in step 3 of reaction sequence 1.
Step 4: 2,5-Diamino-6-(5'-triphosphoryl-3',4'-trihydroxy-2'-oxopentyl)-amino-4-oxopyrimidine => 7,8-Dihydroneopterin 3'-triphosphate. Reaction R04639 (folE, FJR48_03005), as in step 4 of reaction sequence 1.
Step 5: 7,8-Dihydroneopterin 3'-triphosphate => Dihydroneopterin phosphate. Reaction R04638. No gene is listed for this step.
Step 6: Dihydroneopterin phosphate => 7,8-Dihydroneopterin. Reaction R04621. No gene is listed for this step.
Step 7: 7,8-Dihydroneopterin => 6-(Hydroxymethyl)-7,8-dihydropterin. 7,8-Dihydroneopterin <=> Glycolaldehyde + 6-(Hydroxymethyl)-7,8-dihydropterin (R03504, EC 4.1.2.25). Catalysed by 7,8-dihydroneopterin aldolase/epimerase/oxygenase: FJR48_04905.
Step 8: 6-(Hydroxymethyl)-7,8-dihydropterin => 6-Hydroxymethyl-7,8-dihydropterin diphosphate. ATP + 6-(Hydroxymethyl)-7,8-dihydropterin <=> AMP + 6-Hydroxymethyl-7,8-dihydropterin diphosphate (R03503, EC 2.7.6.3). Catalysed by 2-amino-4-hydroxy-6-hydroxymethyldihydropteridine diphosphokinase: folK (FJR48_08300).
Step 9: From the product of step 7: 6-(Hydroxymethyl)-7,8-dihydropterin => Dihydropteroate. 6-(Hydroxymethyl)-7,8-dihydropterin + 4-Aminobenzoate <=> Dihydropteroate + H2O (R03066, EC 2.5.1.15). Catalysed by dihydropteroate synthase: folP (FJR48_02050).
Step 10: From the product of step 8: 6-Hydroxymethyl-7,8-dihydropterin diphosphate => Dihydropteroate. 6-Hydroxymethyl-7,8-dihydropterin diphosphate + 4-Aminobenzoate <=> Diphosphate + Dihydropteroate (R03067, EC 2.5.1.15). Catalysed by dihydropteroate synthase: folP.
Step 11: Dihydropteroate => Dihydrofolate. ATP + Dihydropteroate + L-Glutamate <=> ADP + Orthophosphate + Dihydrofolate (R02237, EC 6.3.2.12, 6.3.2.17). Catalysed by dihydrofolate synthase / folylpolyglutamate synthase: FJR48_08535.
Step 12: Dihydrofolate <=> Tetrahydrofolate. Reaction R00936 or R00939. No gene is listed for this step.

[Further reactions]
* GTP => 2,5-Diamino-6-(5-phospho-D-ribosylamino)pyrimidin-4(3H)-one. GTP + 4 H2O <=> Formate + 2,5-Diamino-6-(5-phospho-D-ribosylamino)pyrimidin-4(3H)-one + 2 Orthophosphate (R00425, EC 3.5.4.25). Catalysed by GTP cyclohydrolase II: ribA (FJR48_09310), ribA (FJR48_09765); 3,4-dihydroxy 2-butanone 4-phosphate synthase / GTP cyclohydrolase II: FJR48_06390.
* 7,8-Dihydroneopterin 3'-triphosphate => 6-Pyruvoyltetrahydropterin. 7,8-Dihydroneopterin 3'-triphosphate <=> 6-Pyruvoyltetrahydropterin + Triphosphate (R04286, EC 4.2.3.12). Catalysed by 6-pyruvoyltetrahydropterin/6-carboxytetrahydropterin synthase: FJR48_11090.
* 7,8-Dihydroneopterin => 7,8-Dihydroxanthopterin. 7,8-Dihydroneopterin + Oxygen <=> 7,8-Dihydroxanthopterin + Formate + Glycolaldehyde (R11037, EC 1.13.11.81). Catalysed by 7,8-dihydroneopterin aldolase/epimerase/oxygenase: FJR48_04905.
* 7,8-Dihydroneopterin <=> 7,8-Dihydromonapterin (R11073, EC 5.1.99.8). Catalysed by 7,8-dihydroneopterin aldolase/epimerase/oxygenase: FJR48_04905.
* Tetrahydrofolate <=> THF-L-glutamate. ATP + Tetrahydrofolate + L-Glutamate <=> ADP + Orthophosphate + THF-L-glutamate (R00942, EC 6.3.2.17). Catalysed by dihydrofolate synthase / folylpolyglutamate synthase: FJR48_08535.
* Molybdoenzyme molybdenum cofactor => Guanylyl molybdenum cofactor. Molybdoenzyme molybdenum cofactor + GTP <=> Guanylyl molybdenum cofactor + Diphosphate (R11581, EC 2.7.7.77). Catalysed by molybdenum cofactor guanylyltransferase: mobA (FJR48_00415).
* Chorismate => 4-Amino-4-deoxychorismate. Chorismate + L-Glutamine <=> 4-Amino-4-deoxychorismate + L-Glutamate (R01716, EC 2.6.1.85). Catalysed by para-aminobenzoate synthetase component I: FJR48_02700.
* 4-Amino-4-deoxychorismate => 4-Aminobenzoate. 4-Amino-4-deoxychorismate <=> 4-Aminobenzoate + Pyruvate (R05553, EC 4.1.3.38). Catalysed by 4-amino-4-deoxychorismate lyase: FJR48_02955.
* THF-polyglutamate <=> THF-polyglutamate. ATP + THF-polyglutamate(n) + L-Glutamate <=> ADP + Orthophosphate + THF-polyglutamate(n+1) (R04241, EC 6.3.2.17). Catalysed by dihydrofolate synthase / folylpolyglutamate synthase: FJR48_08535.

Name of this pathway: Folate biosynthesis - Sulfurimonas lithotrophica
KEGG pathway sulg00790
Class: Metabolism > Metabolism of cofactors and vitamins

[Modules complete in this genome]
* Molybdenum cofactor biosynthesis, GTP => molybdenum cofactor (M00880)
* PreQ1 biosynthesis, GTP => 7-Aminomethyl-7-deazaguanine (M00988)
